D-alanine biosynthesis in Caloramator fervidus

Class: Amino-acid biosynthesis. Proteins placed by automatic annotation (unreviewed entries).

Sub-pathway: D-alanine from L-alanine
Step 1 of 1: alanine racemase (EC 5.1.1.1). Genes: SAMN05660865_00600 (A0A1H5TEC7)
  L-alanine = D-alanine [RHEA:20249]
